Organism: Cellulomonas algicola. Proteins placed by automatic annotation (unreviewed entries).

Member: long-chain-fatty-acyl-CoA reductase (EC 1.2.1.50). Genes: luxC (CTKZ_35210, A0A401V4W2)
  a long-chain fatty aldehyde + NADP(+) + CoA = a long-chain fatty acyl-CoA + NADPH + H(+) [RHEA:15437]

Pathway: fatty acid reduction for biolumincescence (lipid metabolism) in Cellulomonas algicola.
